Protein homeostasis > ubiquitin-proteasome system > ubiquitin-fold protein conjugation > Cullin-based ubiquitylation complexes > CUL4-DDB1 E3 ubiquitin ligase complexes > substrate adaptor activities > substrate adaptor (ABD1)
Pisum sativum, MapMan bin assignment (PLAZA 5.0)

Identifier: 19.2.2.8.3.4.2
Parent bin: Protein homeostasis > ubiquitin-proteasome system > ubiquitin-fold protein conjugation > Cullin-based ubiquitylation complexes > CUL4-DDB1 E3 ubiquitin ligase complexes > substrate adaptor activities

Genes assigned to this bin (2):
- Psat5g276880
- Psat6g232800
